Membrane Lipid Metabolism in Prevotella corporis DSM 18810 JCM 8529
Subsystem of EMBL GEMs Prevotella corporis DSM 18810 JCM 8529, a genome-scale metabolic model of Prevotella corporis DSM 18810 JCM 8529. It holds 23 reactions and 8 genes.
The model file names no subsystems; reactions are grouped by the subsystem or pathway that their identifiers have in BiGG, VMH, KEGG or MetaCyc, so a group may be only a fragment of its pathway.

1. Acetyl-CoA C-acyltransferase (decanoyl-CoA) (r) (ACACT5r), EC 2.3.1.9
   3-Oxododecanoyl-CoA + CoA => Acetyl-CoA + Decanoyl-CoA (n-C10:0CoA)  (cytosol)

2. Acetyl-CoA C-acyltransferase (hexanoyl-CoA) (r) (ACACT3r), EC 2.3.1.9
   Acetyl-CoA + Hexanoyl-CoA (n-C6:0CoA) <=> 3-Oxooctanoyl-CoA + CoA  (cytosol)

3. 3-hydroxyacyl-CoA dehydrogenase (3-oxooctanoyl-CoA) (HACD3), EC 1.1.1.35
   3-Oxooctanoyl-CoA + H+ + NADH <=> (S)-3-Hydroxyoctanoyl-CoA + NAD+  (cytosol)

4. 3-hydroxyacyl-CoA dehydratase (3-hydroxyoctanoyl-CoA) (ECOAH3), EC 4.2.1.74
   (S)-3-Hydroxyoctanoyl-CoA <=> H2O + Trans-Oct-2-enoyl-CoA  (cytosol)

5. Acyl-CoA dehydrogenase (octanoyl-CoA) (ACOAD3f), EC 1.3.99.3
   FAD + Octanoyl-CoA (n-C8:0CoA) <=> FADH2 + Trans-Oct-2-enoyl-CoA  (cytosol)
   Genes: H515_RS0100610

6. Acetyl-CoA carboxylase (ACCOAC), EC 6.4.1.2
   Acetyl-CoA + ATP + Bicarbonate => ADP + H+ + Malonyl-CoA + Phosphate  (cytosol)

7. Malonyl-CoA-ACP transacylase (MCOATA), EC 2.3.1.86
   Acyl carrier protein + Malonyl-CoA <=> CoA + Malonyl-[acyl-carrier protein]  (cytosol)
   Genes: fabD

8. Beta-ketoacyl-ACP synthase (KAS14), EC 2.3.1.86
   Acetyl-ACP + H+ + Malonyl-[acyl-carrier protein] => Acyl carrier protein + Acetoacetyl-ACP + CO2  (cytosol)
   Genes: fabF or H515_RS0100035

9. Acetyl-CoA ACP transacylase (ACOATA), EC 2.3.1.86
   Acyl carrier protein + Acetyl-CoA <=> Acetyl-ACP + CoA  (cytosol)
   Genes: fabF or H515_RS0100035 or (H515_RS0101420 and H515_RS0109440)

10. Beta-ketoacyl-ACP synthase (2) (KAS15), EC 2.3.1.180
   Acetyl-CoA + H+ + Malonyl-[acyl-carrier protein] => Acetoacetyl-ACP + CO2 + CoA  (cytosol)
   Genes: fabF or H515_RS0100035 or H515_RS0109440

11. 3-hydroxy-myristoyl-ACP synthesis (KAS16)
   Dodecanoyl-ACP (n-C12:0ACP) + 2 H+ + Malonyl-[acyl-carrier protein] + NADPH => (R)-3-Hydroxytetradecanoyl-[acyl-carrier protein] + Acyl carrier protein + CO2 + NADP+  (cytosol)
   Genes: fabF and fabG

12. Malonyl-ACP decarboxylase (MACPD), EC 4.1.1.87
   H+ + Malonyl-[acyl-carrier protein] => Acetyl-ACP + CO2  (cytosol)
   Genes: fabF or H515_RS0100035

13. Acyl-CoA dehydrogenase (decanoyl-CoA) (ACOAD4f), EC 1.3.99.3
   Decanoyl-CoA (n-C10:0CoA) + FAD <=> Trans-Dec-2-enoyl-CoA + FADH2  (cytosol)
   Genes: H515_RS0100610

14. Acyl-CoA dehydrogenase (butanoyl-CoA) (ACOAD1f), EC 1.3.99.3
   Butanoyl-CoA + FAD <=> Crotonoyl-CoA + FADH2  (cytosol)
   Genes: H515_RS0100610

15. Acyl-CoA dehydrogenase (hexanoyl-CoA) (ACOAD2f), EC 1.3.99.3
   FAD + Hexanoyl-CoA (n-C6:0CoA) <=> FADH2 + Trans-Hex-2-enoyl-CoA  (cytosol)
   Genes: H515_RS0100610

16. Acyl-CoA dehydrogenase (tetradecanoyl-CoA) (ACOAD6f), EC 1.3.99.3
   FAD + Tetradecanoyl-CoA (n-C14:0CoA) <=> FADH2 + Trans-Tetradec-2-enoyl-CoA  (cytosol)
   Genes: H515_RS0100610

17. 3-cis-2-trans-enoyl-CoA isomerase (CTECOAI6), EC 5.3.3.8
   Tetradecenoyl-CoA (n-C14:1CoA) <=> Trans-Tetradec-2-enoyl-CoA  (cytosol)

18. Acyl-CoA dehydrogenase (hexadecanoyl-CoA) (ACOAD7f), EC 1.3.99.3
   FAD + Palmitoyl-CoA (n-C16:0CoA) <=> FADH2 + Trans-Hexadec-2-enoyl-CoA  (cytosol)
   Genes: H515_RS0100610

19. 3-cis-2-trans-enoyl-CoA isomerase (CTECOAI7), EC 5.3.3.8
   Hexadecenoyl-CoA (n-C16:1CoA) <=> Trans-Hexadec-2-enoyl-CoA  (cytosol)

20. Acyl-CoA dehydrogenase (octadecanoyl-CoA) (ACOAD8f)
   FAD + Stearoyl-CoA (n-C18:0CoA) <=> FADH2 + Trans-Octadec-2-enoyl-CoA  (cytosol)
   Genes: H515_RS0100610

21. 3-cis-2-trans-enoyl-CoA isomerase (CTECOAI8), EC 5.3.3.8
   Octadecenoyl-CoA (n-C18:1CoA) <=> Trans-Octadec-2-enoyl-CoA  (cytosol)

22. CDP-Diacylglycerol pyrophostatase (Ecoli) (CDAPPA_EC)
   H2O + 0.02 CDPdiacylglycerol (E coli) => CMP + 2 H+ + 0.02 Phosphatidate (E.coli)  (cytosol)

23. CDP-Diacylglycerol synthetase (Ecoli) (DASYN_EC)
   CTP + H+ + 0.02 Phosphatidate (E.coli) <=> Diphosphate + 0.02 CDPdiacylglycerol (E coli)  (cytosol)
   Genes: H515_RS0100740

Genes: H515_RS0100610, fabF, H515_RS0100035, H515_RS0101420, H515_RS0109440, H515_RS0100740, fabG, fabD